A KEGG organism pathway
Organism: Acinetobacter corruptisaponis (Prokaryotes > Bacteria > other Gammaproteobacteria > Acinetobacter)
The steps and any description are KEGG's general ones. This genome's genes are matched to them by orthology.
Only part of this genome's gene assignments is listed here.

Reaction sequence 1 (genes listed for only part of it):
1. 5-Phospho-alpha-D-ribose 1-diphosphate + L-Glutamine => 5-Phosphoribosylamine. 5-Phosphoribosylamine + Diphosphate + L-Glutamate <=> L-Glutamine + 5-Phospho-alpha-D-ribose 1-diphosphate + H2O (R01072, EC 2.4.2.14). Catalysed by amidophosphoribosyltransferase: purF (QLH32_03225).
2. 5-Phosphoribosylamine => 5'-Phosphoribosylglycinamide. ATP + 5-Phosphoribosylamine + Glycine <=> ADP + Orthophosphate + 5'-Phosphoribosylglycinamide (R04144, EC 6.3.4.13). Catalysed by phosphoribosylamine---glycine ligase: purD (QLH32_17130).
3. 5'-Phosphoribosylglycinamide => 5'-Phosphoribosyl-N-formylglycinamide. 10-Formyltetrahydrofolate + 5'-Phosphoribosylglycinamide <=> Tetrahydrofolate + 5'-Phosphoribosyl-N-formylglycinamide (R04325, EC 2.1.2.2). Catalysed by phosphoribosylglycinamide formyltransferase 1: purN (QLH32_16585).
4. 5'-Phosphoribosyl-N-formylglycinamide => 2-(Formamido)-N1-(5'-phosphoribosyl)acetamidine. ATP + 5'-Phosphoribosyl-N-formylglycinamide + L-Glutamine + H2O <=> ADP + Orthophosphate + 2-(Formamido)-N1-(5'-phosphoribosyl)acetamidine + L-Glutamate (R04463, EC 6.3.5.3). Catalysed by phosphoribosylformylglycinamidine synthase: purL (QLH32_16690).
5. 2-(Formamido)-N1-(5'-phosphoribosyl)acetamidine => Aminoimidazole ribotide. ATP + 2-(Formamido)-N1-(5'-phosphoribosyl)acetamidine <=> ADP + Orthophosphate + Aminoimidazole ribotide (R04208, EC 6.3.3.1). Catalysed by phosphoribosylformylglycinamidine cyclo-ligase: purM (QLH32_16590).
6. Aminoimidazole ribotide => 5-Carboxyamino-1-(5-phospho-D-ribosyl)imidazole. Reaction R07404.
7. 5-Carboxyamino-1-(5-phospho-D-ribosyl)imidazole <=> 1-(5-Phospho-D-ribosyl)-5-amino-4-imidazolecarboxylate (R07405, EC 5.4.99.18). Catalysed by 5-(carboxyamino)imidazole ribonucleotide mutase: purE (QLH32_10960).
8. 1-(5-Phospho-D-ribosyl)-5-amino-4-imidazolecarboxylate <=> 1-(5'-Phosphoribosyl)-5-amino-4-(N-succinocarboxamide)-imidazole. Reaction R04591.
9. 1-(5'-Phosphoribosyl)-5-amino-4-(N-succinocarboxamide)-imidazole <=> 1-(5'-Phosphoribosyl)-5-amino-4-imidazolecarboxamide. 1-(5'-Phosphoribosyl)-5-amino-4-(N-succinocarboxamide)-imidazole <=> Fumarate + 1-(5'-Phosphoribosyl)-5-amino-4-imidazolecarboxamide (R04559, EC 4.3.2.2). Catalysed by adenylosuccinate lyase: purB (QLH32_17875).
10. 1-(5'-Phosphoribosyl)-5-amino-4-imidazolecarboxamide => 1-(5'-Phosphoribosyl)-5-formamido-4-imidazolecarboxamide. 10-Formyltetrahydrofolate + 1-(5'-Phosphoribosyl)-5-amino-4-imidazolecarboxamide <=> Tetrahydrofolate + 1-(5'-Phosphoribosyl)-5-formamido-4-imidazolecarboxamide (R04560, EC 2.1.2.3). Catalysed by phosphoribosylaminoimidazolecarboxamide formyltransferase / IMP cyclohydrolase: purH (QLH32_17135).
11. 1-(5'-Phosphoribosyl)-5-formamido-4-imidazolecarboxamide <=> IMP. IMP + H2O <=> 1-(5'-Phosphoribosyl)-5-formamido-4-imidazolecarboxamide (R01127, EC 3.5.4.10). Catalysed by phosphoribosylaminoimidazolecarboxamide formyltransferase / IMP cyclohydrolase: purH.

Reaction sequence 2 (genes listed for only part of it):
1. IMP => N6-(1,2-Dicarboxyethyl)-AMP. Reaction R01135.
2. N6-(1,2-Dicarboxyethyl)-AMP => AMP. N6-(1,2-Dicarboxyethyl)-AMP <=> Fumarate + AMP (R01083, EC 4.3.2.2). Catalysed by adenylosuccinate lyase: purB.
3. AMP <=> ADP. ATP + AMP <=> 2 ADP (R00127, EC 2.7.4.3). Catalysed by adenylate kinase: adk (QLH32_05825).
4. ADP <=> ATP. ATP + NDP <=> ADP + Nucleoside triphosphate (R00331, EC 2.7.4.6). Catalysed by nucleoside-diphosphate kinase: ndk (QLH32_08035).

Reaction sequence 3 (genes listed for only part of it):
1. Xanthine => Urate. Reaction R02103 or R02107.
2. Urate => 5-Hydroxyisourate. Urate + NADH + H+ + Oxygen <=> 5-Hydroxyisourate + NAD+ + H2O (R09514, EC 1.14.13.113). Catalysed by FAD-dependent urate hydroxylase: hpxO (QLH32_03975).
3. 5-Hydroxyisourate => 5-Hydroxy-2-oxo-4-ureido-2,5-dihydro-1H-imidazole-5-carboxylate. 5-Hydroxyisourate + H2O <=> 5-Hydroxy-2-oxo-4-ureido-2,5-dihydro-1H-imidazole-5-carboxylate (R06601, EC 3.5.2.17). Catalysed by 5-hydroxyisourate hydrolase: uraH (QLH32_03990).
4. 5-Hydroxy-2-oxo-4-ureido-2,5-dihydro-1H-imidazole-5-carboxylate => (S)-Allantoin. Reaction R06604.
5. (S)-Allantoin <=> Allantoate. (S)-Allantoin + H2O <=> Allantoate (R02425, EC 3.5.2.5). Catalysed by allantoinase: puuE (QLH32_03930).
6. Allantoate <=> Urea. Allantoate + H2O <=> (S)-Ureidoglycolate + Urea (R02422, EC 3.5.3.4). Catalysed by allantoicase: alc (QLH32_03965).

Reaction sequence 4 (genes listed for only part of it):
1. AMP => IMP. Reaction R00181.
2. IMP => Inosine. IMP + H2O <=> Inosine + Orthophosphate (R01126, EC 3.1.3.5). Catalysed by 5'/3'-nucleotidase: surE (QLH32_17925).
3. From the substrate of step 1: AMP => Adenosine. AMP + H2O <=> Adenosine + Orthophosphate (R00183, EC 3.1.3.5). Catalysed by 5'/3'-nucleotidase: surE.
4. Adenosine => Inosine. Adenosine + H2O <=> Inosine + Ammonia (R01560, EC 3.5.4.4). Catalysed by purine-nucleoside/S-methyl-5'-thioadenosine phosphorylase / adenosine deaminase: pgeF (QLH32_15295).
5. Inosine <=> Hypoxanthine. Inosine + Orthophosphate <=> Hypoxanthine + alpha-D-Ribose 1-phosphate (R01863, EC 2.4.2.1). Catalysed by purine-nucleoside/S-methyl-5'-thioadenosine phosphorylase / adenosine deaminase: pgeF.
6. Hypoxanthine => Xanthine. Reaction R01768 or R01769.
7. Xanthine => Urate. Reaction R02103 or R02107.

Reaction sequence 5 (genes listed for only part of it):
1. IMP => Xanthosine 5'-phosphate. IMP + NAD+ + H2O <=> Xanthosine 5'-phosphate + NADH + H+ (R01130, EC 1.1.1.205). Catalysed by IMP dehydrogenase: guaB (QLH32_11680).
2. Xanthosine 5'-phosphate => GMP. Reaction R01230 or R01231.
3. GMP <=> GDP. ATP + GMP <=> ADP + GDP (R00332, EC 2.7.4.8). Catalysed by guanylate kinase: gmk (QLH32_12580).
4. GDP <=> GTP. ATP + GDP <=> ADP + GTP (R00330, EC 2.7.4.6). Catalysed by nucleoside-diphosphate kinase: ndk.

Reaction sequence 6 (genes listed for only part of it):
1. GMP => Guanosine. GMP + H2O <=> Guanosine + Orthophosphate (R01227, EC 3.1.3.5). Catalysed by 5'/3'-nucleotidase: surE.
2. Guanosine <=> Guanine. Guanosine + Orthophosphate <=> Guanine + alpha-D-Ribose 1-phosphate (R02147, EC 2.4.2.1). Catalysed by purine-nucleoside/S-methyl-5'-thioadenosine phosphorylase / adenosine deaminase: pgeF.
3. Guanine => Xanthine. Guanine + H2O <=> Xanthine + Ammonia (R01676, EC 3.5.4.3). Catalysed by guanine deaminase: guaD (QLH32_10900).
4. Xanthine => Urate. Reaction R02103 or R02107.

Further reactions:
- D-Ribose 5-phosphate => 5-Phospho-alpha-D-ribose 1-diphosphate. ATP + D-Ribose 5-phosphate <=> AMP + 5-Phospho-alpha-D-ribose 1-diphosphate (R01049, EC 2.7.6.1). Catalysed by ribose-phosphate pyrophosphokinase: QLH32_15220.
- Adenine => Hypoxanthine. Adenine + H2O <=> Hypoxanthine + Ammonia (R01244, EC 3.5.4.2). Catalysed by adenine deaminase: QLH32_17220.
- Hypoxanthine => IMP. IMP + Diphosphate <=> Hypoxanthine + 5-Phospho-alpha-D-ribose 1-diphosphate (R01132, EC 2.4.2.8). Catalysed by hypoxanthine phosphoribosyltransferase: hpt (QLH32_10895).
- dAMP <=> dADP. ATP + dAMP <=> ADP + dADP (R01547, EC 2.7.4.3). Catalysed by adenylate kinase: adk.
- dADP <=> dATP. ATP + dADP <=> ADP + dATP (R01137, EC 2.7.4.6). Catalysed by nucleoside-diphosphate kinase: ndk.
- dAMP <=> Deoxyadenosine. dAMP + H2O <=> Deoxyadenosine + Orthophosphate (R02088, EC 3.1.3.5). Catalysed by 5'/3'-nucleotidase: surE.
- Adenosine <=> Adenine. Adenosine + Orthophosphate <=> Adenine + alpha-D-Ribose 1-phosphate (R01561, EC 2.4.2.1). Catalysed by purine-nucleoside/S-methyl-5'-thioadenosine phosphorylase / adenosine deaminase: pgeF.
- Xanthine => Xanthosine 5'-phosphate. Xanthosine 5'-phosphate + Diphosphate <=> Xanthine + 5-Phospho-alpha-D-ribose 1-diphosphate (R02142, EC 2.4.2.8). Catalysed by hypoxanthine phosphoribosyltransferase: hpt.
- Xanthosine 5'-phosphate => Xanthosine. Xanthosine 5'-phosphate + H2O <=> Xanthosine + Orthophosphate (R02719, EC 3.1.3.5). Catalysed by 5'/3'-nucleotidase: surE.
- ATP => AMP. ATP + H2O <=> AMP + Diphosphate (R00087, EC 3.6.1.9). Catalysed by nucleoside triphosphate diphosphatase: mazG (QLH32_14130).
- ATP => 3',5'-Cyclic AMP. ATP <=> 3',5'-Cyclic AMP + Diphosphate (R00089, EC 4.6.1.1). Catalysed by adenylate cyclase: QLH32_03470.
- 3',5'-Cyclic AMP => AMP. 3',5'-Cyclic AMP + H2O <=> AMP (R00191, EC 3.1.4.53). Catalysed by 3',5'-cyclic-AMP phosphodiesterase: cpdA (QLH32_09560).
- Guanine => GMP. GMP + Diphosphate <=> Guanine + 5-Phospho-alpha-D-ribose 1-diphosphate (R01229, EC 2.4.2.8). Catalysed by hypoxanthine phosphoribosyltransferase: hpt.
- dGDP <=> dGTP. ATP + dGDP <=> ADP + dGTP (R01857, EC 2.7.4.6). Catalysed by nucleoside-diphosphate kinase: ndk.
- dGTP => dGMP. dGTP + H2O <=> dGMP + Diphosphate (R01855, EC 3.6.1.-). Catalysed by XTP/dITP diphosphohydrolase: rdgB (QLH32_13380).
- dGMP <=> Deoxyguanosine. dGMP + H2O <=> Deoxyguanosine + Orthophosphate (R01968, EC 3.1.3.5). Catalysed by 5'/3'-nucleotidase: surE.
- dGMP <=> dGDP. ATP + dGMP <=> ADP + dGDP (R02090, EC 2.7.4.8). Catalysed by guanylate kinase: gmk.
- N6-Succino-2-amino-2'-deoxyadenylate => dZMP. N6-Succino-2-amino-2'-deoxyadenylate <=> dZMP + Fumarate (R12851, EC 4.3.2.2). Catalysed by adenylosuccinate lyase: purB.
- dZMP => dZDP. dZMP + ATP <=> dZDP + ADP (R12852, EC 2.7.4.8). Catalysed by guanylate kinase: gmk.
- dZDP => dZTP. dZDP + ATP <=> dZTP + ADP (R12853, EC 2.7.4.6). Catalysed by nucleoside-diphosphate kinase: ndk.
- dGTP => Deoxyguanosine. dGTP + H2O <=> Deoxyguanosine + Triphosphate (R01856, EC 3.1.5.1). Catalysed by dGTPase: QLH32_16685.
- GTP => GMP. GTP + H2O <=> GMP + Diphosphate (R00426, EC 3.6.1.9). Catalysed by nucleoside triphosphate diphosphatase: mazG.
- Guanosine 3'-diphosphate 5'-triphosphate <=> Guanosine 3',5'-bis(diphosphate). Guanosine 3'-diphosphate 5'-triphosphate + H2O <=> Guanosine 3',5'-bis(diphosphate) + Orthophosphate (R03409, EC 3.6.1.11, 3.6.1.40). Catalysed by exopolyphosphatase / guanosine-5'-triphosphate,3'-diphosphate pyrophosphatase: ppx (QLH32_14255).
- GTP => 3',5'-Cyclic GMP. GTP <=> 3',5'-Cyclic GMP + Diphosphate (R00434, EC 4.6.1.1). Catalysed by adenylate cyclase: QLH32_03470.
- IDP <=> ITP. ATP + IDP <=> ADP + ITP (R00722, EC 2.7.4.6). Catalysed by nucleoside-diphosphate kinase: ndk.
- ITP => IMP. ITP + H2O <=> IMP + Diphosphate (R00720, EC 3.6.1.66). Catalysed by XTP/dITP diphosphohydrolase: rdgB; nucleoside triphosphate diphosphatase: mazG.
- alpha-D-Ribose 1-phosphate <=> D-Ribose 5-phosphate (R01057, EC 5.4.2.2). Catalysed by phosphomannomutase / phosphoglucomutase: QLH32_15505.
- XTP => Xanthosine 5'-phosphate. XTP + H2O <=> Xanthosine 5'-phosphate + Diphosphate (R02720, EC 3.6.1.66). Catalysed by XTP/dITP diphosphohydrolase: rdgB.
- dIDP <=> dITP. ATP + dIDP <=> ADP + dITP (R03530, EC 2.7.4.6). Catalysed by nucleoside-diphosphate kinase: ndk.
- dITP => 2'-Deoxyinosine 5'-phosphate. dITP + H2O <=> 2'-Deoxyinosine 5'-phosphate + Diphosphate (R03531, EC 3.6.1.66). Catalysed by XTP/dITP diphosphohydrolase: rdgB.
- 3'-AMP => Adenosine. 3'-AMP + H2O <=> Adenosine + Orthophosphate (R01562, EC 3.1.3.6). Catalysed by 5'/3'-nucleotidase: surE.
- Guanosine 3'-phosphate => Guanosine. Guanosine 3'-phosphate + H2O <=> Guanosine + Orthophosphate (R02148, EC 3.1.3.6). Catalysed by 5'/3'-nucleotidase: surE.
- Sulfate => Adenylyl sulfate. ATP + Sulfate <=> Diphosphate + Adenylyl sulfate (R00529, EC 2.7.7.4). Catalysed by sulfate adenylyltransferase subunit 1: cysN (QLH32_04485); sulfate adenylyltransferase subunit 2: cysD (QLH32_04490).

Name of this pathway: Purine metabolism - Acinetobacter corruptisaponis
KEGG pathway acot00230
Class: Metabolism > Nucleotide metabolism

Modules complete in this genome:
- De novo purine biosynthesis, PRPP + glutamine => IMP (M00048)
- Adenine ribonucleotide biosynthesis, IMP => ADP,ATP (M00049)
- PRPP biosynthesis, ribose-5P => PRPP (M00005)
